UMP biosynthesis via de novo pathway in Cruoricaptor ignavus

Class: Pyrimidine metabolism. Proteins placed by automatic annotation (unreviewed entries).

Sub-pathway: (S)-dihydroorotate from bicarbonate
Step 1 of 3: carbamoyl-phosphate synthase (glutamine-hydrolyzing) (EC 6.3.5.5); glutaminase (EC 3.5.1.2). Genes: carA (SAMN05443429_102124, A0A1M6BU83)
  hydrogencarbonate + L-glutamine + 2 ATP + H2O = carbamoyl phosphate + L-glutamate + 2 ADP + phosphate + 2 H(+) [RHEA:18633]
  L-glutamine + H2O = L-glutamate + NH4(+) [RHEA:15889]
Step 1 of 3: carbamoyl-phosphate synthase (glutamine-hydrolyzing) (EC 6.3.5.5); carbamoyl-phosphate synthase (ammonia) (EC 6.3.4.16). Genes: carB (SAMN05443429_102122, A0A1M6BU68)
  hydrogencarbonate + L-glutamine + 2 ATP + H2O = carbamoyl phosphate + L-glutamate + 2 ADP + phosphate + 2 H(+) [RHEA:18633]
  hydrogencarbonate + NH4(+) + 2 ATP = carbamoyl phosphate + 2 ADP + phosphate + 2 H(+) [RHEA:18029]
Step 2 of 3: aspartate carbamoyltransferase (EC 2.1.3.2). Genes: pyrB (SAMN05443429_102125, A0A1M6BUU3)
  carbamoyl phosphate + L-aspartate = N-carbamoyl-L-aspartate + phosphate + H(+) [RHEA:20013]

Sub-pathway: orotate from (S)-dihydroorotate (quinone route)
Step 1 of 1: dihydroorotate dehydrogenase (quinone) (EC 1.3.5.2). Genes: pyrD (SAMN05443429_10716, A0A1M6FHR3)
  (S)-dihydroorotate + a quinone = orotate + a quinol [RHEA:30187]

Sub-pathway: UMP from orotate
Step 1 of 2: orotate phosphoribosyltransferase (EC 2.4.2.10). Genes: pyrE (SAMN05443429_103148, A0A1M6D7X0)
  orotidine 5'-phosphate + diphosphate = orotate + 5-phospho-alpha-D-ribose 1-diphosphate [RHEA:10380]
